DUMP biosynthesis in Cellulosimicrobium funkei

Class: Pyrimidine metabolism. Proteins placed by automatic annotation (unreviewed entries).

Sub-pathway: dUMP from dCTP
Step 1 of 1: dCTP deaminase (dUMP-forming) (EC 3.5.4.30). Genes: dcd (SAMN05518682_0550, A0A1N6NKX5)
  dCTP + 2 H2O = dUMP + NH4(+) + diphosphate [RHEA:19205]

Sub-pathway: dUMP from dCTP (dUTP route)
Step 2 of 2: dUTP diphosphatase (EC 3.6.1.23). Genes: dut (SAMN05518682_2242, A0A1N6S154)
  dUTP + H2O = dUMP + diphosphate + H(+) [RHEA:10248]
